A KEGG organism pathway
Organism: Mastomys coucha (southern multimammate mouse) (Eukaryotes > Animals > Mammals > Rodents)
Genes are placed on KEGG's reference pathway by orthology. The organism may not use every step.

[Reaction sequence 1]
Step 1: Lactosylceramide => Globotriaosylceramide. UDP-D-galactose + Lactosylceramide <=> UDP + Globotriaosylceramide (R05960, EC 2.4.1.228). Catalysed by lactosylceramide 4-alpha-galactosyltransferase: A4galt (116076817).
Step 2: Globotriaosylceramide => Globoside. UDP-N-acetyl-D-galactosamine + Globotriaosylceramide <=> UDP + Globoside (R05962, EC 2.4.1.79). Catalysed by galactosylgalactosylglucosylceramide beta-D-acetylgalactosaminyltransferase: B3galnt1 (116092991).

[Further reactions]
* Lactosylceramide => iGb3-Cer. UDP-D-galactose + Lactosylceramide <=> UDP + iGb3-Cer (R11320, EC 2.4.1.87). Catalysed by alpha-1,3-galactosyltransferase 2: A3galt2 (116096681).
* iGb3-Cer => iGb4-Cer. UDP-N-acetyl-D-galactosamine + iGb3-Cer <=> UDP + iGb4-Cer (R11321, EC 2.4.1.79). Catalysed by galactosylgalactosylglucosylceramide beta-D-acetylgalactosaminyltransferase: B3galnt1.
* iGb4-Cer => (Gal)2 (GalNAc)2 (Glc)1 (Cer)1. UDP-N-acetyl-D-galactosamine + iGb4-Cer <=> UDP + G02977 (R11322, EC 2.4.1.88). Catalysed by globoside alpha-N-acetylgalactosaminyltransferase: Gbgt1 (116089896).
* Globotriaosylceramide => Lactosylceramide. H2O + Globotriaosylceramide <=> D-Galactose + Lactosylceramide (R05961, EC 3.2.1.22). Catalysed by alpha-galactosidase: Gla (116088640).
* Globoside => Globotriaosylceramide. H2O + Globoside <=> N-Acetyl-D-galactosamine + Globotriaosylceramide (R05963, EC 3.2.1.52). Catalysed by hexosaminidase: Hexa (116072512), Hexb (116083371).
* Globoside => Galactosylgloboside. UDP-D-galactose + Globoside <=> UDP + Galactosylgloboside (R05964, EC 2.4.1.-). Catalysed by beta-1,3-galactosyltransferase 5: B3galt5 (116086628).
* (Gal)4 (GalNAc)1 (Glc)1 (GlcNAc)1 (Cer)1 => (Gal)4 (GalNAc)1 (Glc)1 (GlcNAc)1 (LFuc)1 (Cer)1. GDP-L-fucose + G00103 <=> GDP + G00104 (R05904, EC 2.4.1.152). Catalysed by 4-galactosyl-N-acetylglucosaminide 3-alpha-L-fucosyltransferase: Fut9 (116088008).
* Galactosylgloboside => Monosialylgalactosylgloboside. CMP-N-acetylneuraminate + Galactosylgloboside <=> CMP + Monosialylgalactosylgloboside (R05967, EC 2.4.3.2). Catalysed by beta-galactoside alpha-2,3-sialyltransferase (sialyltransferase 4A): St3gal1 (116082717); beta-galactoside alpha-2,3-sialyltransferase (sialyltransferase 4B): St3gal2 (116067881).
* Monosialylgalactosylgloboside => V3(NeuAc)2-Gb5Cer. Monosialylgalactosylgloboside + CMP-N-acetylneuraminate <=> V3(NeuAc)2-Gb5Cer + CMP (R13175, EC 2.4.3.8). Catalysed by alpha-N-acetylneuraminate alpha-2,8-sialyltransferase (sialyltransferase 8A): St8sia1 (116099770).
* Galactosylgloboside => Globo-H. GDP-L-fucose + Galactosylgloboside <=> GDP + Globo-H (R05968, EC 2.4.1.69). Catalysed by galactoside 2-L-fucosyltransferase 1/2: Fut1 (116100499), Fut2 (116102215), 116102218.
* Globo-H => Globo-A. Globo-H + UDP-N-acetyl-D-galactosamine <=> Globo-A + UDP (R13171, EC 2.4.1.40). Catalysed by histo-blood group ABO system transferase: 116091605, Abo (116091607).
* Globo-H => Globo-B. Globo-H + UDP-D-galactose <=> Globo-B + UDP (R13172, EC 2.4.1.37). Catalysed by histo-blood group ABO system transferase: 116091605, Abo.
* Globoside => Forssman antigen. UDP-N-acetyl-D-galactosamine + Globoside <=> UDP + Forssman antigen (R05965, EC 2.4.1.88). Catalysed by globoside alpha-N-acetylgalactosaminyltransferase: Gbgt1.
* Forssman antigen => Globoside. H2O + Forssman antigen <=> N-Acetyl-D-galactosamine + Globoside (R05966, EC 3.2.1.49). Catalysed by alpha-N-acetylgalactosaminidase: Naga (116076661).
* Globoside => IV4-alpha-Gal-Gb4Cer. UDP-D-galactose + Globoside <=> UDP + IV4-alpha-Gal-Gb4Cer (R11376, EC 2.4.1.228). Catalysed by lactosylceramide 4-alpha-galactosyltransferase: A4galt.
* IV4-alpha-Gal-Gb4Cer => NORint. UDP-N-acetyl-D-galactosamine + IV4-alpha-Gal-Gb4Cer <=> UDP + NORint (R11379, EC 2.4.1.79). Catalysed by galactosylgalactosylglucosylceramide beta-D-acetylgalactosaminyltransferase: B3galnt1.
* NORint => NOR2 antigen. UDP-D-galactose + NORint <=> UDP + NOR2 antigen (R11377, EC 2.4.1.228). Catalysed by lactosylceramide 4-alpha-galactosyltransferase: A4galt.

[Compounds on the reference map, across all species]
Lactosylceramide; Globotriaosylceramide; Globoside; Forssman antigen; IV3GalNAcb-Gb4Cer; Galactosylgloboside; Monosialylgalactosylgloboside; Globo-H; V3(NeuAc)2-Gb5Cer; (Gal)3 (GalNAc)1 (Glc)1 (Neu5Ac)2 (Cer)1; (Gal)3 (GalNAc)1 (Glc)1 (GlcNAc)1 (Cer)1; (Gal)4 (GalNAc)1 (Glc)1 (GlcNAc)1 (Cer)1; (Gal)4 (GalNAc)1 (Glc)1 (GlcNAc)1 (LFuc)1 (Cer)1; GalGb3Cer; (Gal)4 (Glc)1 (Cer)1; (Gal)5 (Glc)1 (Cer)1; Disialosylglobopentaosylceramide; iGb4-Cer; iGb3-Cer; Globo-A; (Gal)2 (GalNAc)2 (Glc)1 (Cer)1; IV4-alpha-Gal-Gb4Cer; NORint; NOR2 antigen; Globo-B

The pathway described above: Glycosphingolipid biosynthesis - globo and isoglobo series - Mastomys coucha (southern multimammate mouse)
KEGG pathway mcoc00603
Class: Metabolism > Glycan biosynthesis and metabolism

[Modules complete in this genome]
* Glycosphingolipid biosynthesis, globo-series, LacCer => Gb4Cer (M00068)

[Related pathways]
* Sphingolipid metabolism
